Organism: Zea mays CML322
Source: MaizeGDB_E2P2_CML322 E2P2 pathway table (computationally predicted pathway/genome database)

Steps:
1. GTP + H2O => H+ + formate + 7,8-dihydroneopterin 3'-triphosphate (EC 3.5.4.16)
   enzyme: GTP cyclohydrolase I, encoded by Zm00025ab069000, Zm00025ab450410
2. 7,8-dihydroneopterin 3'-triphosphate + H2O => H+ + 7,8-dihydroneopterin 3'-phosphate + diphosphate (EC 3.6.1.67)
   no enzyme is linked to this step in the database
3. 7,8-dihydroneopterin 3'-phosphate + H2O => D-erythro-7,8-dihydroneopterin + phosphate (EC 3.6.1)
   no enzyme is linked to this step in the database
4. D-erythro-7,8-dihydroneopterin => glycolaldehyde + 6-(hydroxymethyl)-7,8-dihydropterin (EC 4.1.2.25)
   enzyme: dihydroneopterin aldolase, encoded by Zm00025ab040930, Zm00025ab041030
5. 6-(hydroxymethyl)-7,8-dihydropterin + ATP => H+ + (7,8-dihydropterin-6-yl)methyl diphosphate + AMP (EC 2.7.6.3)
   enzyme: 2-amino-4-hydroxy-6-hydroxymethyldihydropteridine diphosphokinase, encoded by Zm00025ab332090

Genes (5): Zm00025ab069000, Zm00025ab450410, Zm00025ab040930, Zm00025ab041030, Zm00025ab332090

The pathway described above is: 6-hydroxymethyl-dihydropterin diphosphate biosynthesis I

Identifier: PWY-6147
Pathway class: 6-Hydroxymethyl-Dihydropterin Diphosphate Biosynthesis
Evidence in the reference record: experimental

Summary (from the reference record of this pathway):
6-hydroxymethyl-dihydropterin diphosphate is the pterin precursor for the biosynthesis of several important cofactors, including tetrahydrofolate, methanopterin and sarcinapterin. This pterin is synthesized from GTP in a pathway that starts with GTP cyclohydrolase I, which converts GTP into 7,8-dihydroneopterin triphosphate. The triphosphate motif is removed by process that is still not completely understood, and the resulting 7,8-dihydro-D-neopterin is converted to 6-hydroxymethyl-7,8-dihydropterin by dihydroneopterin aldolase (FolB). In plants the pterin moiety is formed from GTP in the cytosol.
